# Phenazine biosynthesis - Chondrinema litorale
KEGG pathway clit00405
Organism: Chondrinema litorale (Prokaryotes > Bacteria > Bacteroidota > Chondrinema)
Genes are placed on KEGG's reference pathway by orthology. The organism may not use every step.
Class: Metabolism > Biosynthesis of other secondary metabolites

[Reactions]
  (5S,6S)-6-Amino-5-hydroxycyclohexa-1,3-diene-1-carboxylate <=> (1R,6S)-6-Amino-5-oxocyclohex-2-ene-1-carboxylate (R09707, EC 5.3.3.17). Catalysed by trans-2,3-dihydro-3-hydroxyanthranilate isomerase: OQ292_36335.
  5-Methylphenazine-1-carboxylate => Pyocyanine. 5-Methylphenazine-1-carboxylate + NADH + Oxygen <=> Pyocyanine + NAD+ + CO2 + H2O (R11346, EC 1.14.13.218). Catalysed by 5-methylphenazine-1-carboxylate 1-monooxygenase: OQ292_22630.
  Chorismate => Anthranilate. Chorismate + L-Glutamine <=> Anthranilate + Pyruvate + L-Glutamate (R00986, EC 4.1.3.27). Catalysed by anthranilate synthase component I: OQ292_12715; anthranilate synthase component II: OQ292_10515, OQ292_12710.
  Phenazine-1-carboxylate => 1-Hydroxyphenazine. Phenazine-1-carboxylate + NADH + Oxygen + H+ <=> 1-Hydroxyphenazine + NAD+ + CO2 + H2O (R11578, EC 1.14.13.218). Catalysed by 5-methylphenazine-1-carboxylate 1-monooxygenase: OQ292_22630.
